# Bacterial chemotaxis - Candidatus Paracaedimonas acanthamoebae
KEGG pathway caq02030
Organism: Candidatus Paracaedimonas acanthamoebae (Prokaryotes > Bacteria > Alphaproteobacteria > Paracaedimonas)
The steps and any description are KEGG's general ones. This genome's genes are matched to them by orthology.
Class: Cellular Processes > Cell motility

Genes:
* IM40_04305: hypothetical protein [K02416]
* IM40_01840: hypothetical protein [K02417]
